# Cell cycle organisation > mitosis and meiosis > meiotic recombination > meiotic double strand break initiation > meiotic topoisomerase-VI complex > accessory component RHL1

Organism: Micromonas commoda
Source: MapMan bin assignment (PLAZA 5.0)

Genes assigned to this bin (1):
- MCO12G143

Identifier: 13.3.5.2.1.4
Parent bin: Cell cycle organisation > mitosis and meiosis > meiotic recombination > meiotic double strand break initiation > meiotic topoisomerase-VI complex
